# Sevir.5G360500 targets

Organism: Setaria viridis
Source: PlantRegMap
Method: promoter motif matches that lie in conserved elements or pass the FunTFBS conservation filter

Targets with a functional binding site (FunTFBS) (2):
Sevir.1G365200 Sevir.3G057700

Targets with a motif in a conserved element (33):
Sevir.3G349500, Sevir.3G160600, Sevir.6G149400, Sevir.1G357800, Sevir.2G265200, Sevir.5G155200, Sevir.4G147200, Sevir.1G085800, Sevir.2G411700, Sevir.1G318300, Sevir.9G526800, Sevir.3G282900, Sevir.3G215700, Sevir.1G153700, Sevir.9G211800, Sevir.5G340500, Sevir.1G317300, Sevir.9G216400, Sevir.5G448200, Sevir.1G151000, Sevir.5G144400, Sevir.3G270900, Sevir.7G141400, Sevir.2G432200, Sevir.7G128800,
Sevir.8G253200, Sevir.9G053400, Sevir.9G505000, Sevir.5G166300, Sevir.1G226800, Sevir.2G299200, Sevir.5G215000, Sevir.1G085700
